One subsystem of Leucobacter sp. isolate H4 (Dengtongchu/Genome-metabolic-model), a genome-scale metabolic model of Leucobacter sp.: 10 reactions and 3 genes.
The model file names no subsystems; reactions are grouped by the subsystem or pathway that their identifiers have in BiGG, VMH, KEGG or MetaCyc, so a group may be only a fragment of its pathway.

- H+ + 2 Nicotinamide adenine dinucleotide phosphate - reduced + 2 4 6 Trinitrotoluene → 4 Hydroxylamino 2 6 dinitrotoluene + H2O + 2 Nicotinamide adenine dinucleotide phosphate in the cytosol. TNT nitroreductase 4 Hydroxylamino 2 6 dinitrotoluene, encoded by XPP27005_1 or XPP27122_1 or XPP27216_1.
- 4 Hydroxylamino 2 6 dinitrotoluene + 2 4 6 trinitrotoluene Meisenheimer dihydride complex → N N bis 3 5 dinitrotolyl amine + H2O + Nitrite in the cytosol. 2 4 6 dinitrotoluene meisenheimer dihydrideTNT derived hydroxylamines condensation, spontaneous (no gene).
- N N bis 3 5 dinitrotolyl amine [cytosol] + H+ [periplasm] → N N bis 3 5 dinitrotolyl amine [extracellular space] + H+ [cytosol]. N N bis 3 5 dinitrotolyl  amine extrusion pump, no gene assigned.
- H+ + 2 Nicotinamide adenine dinucleotide - reduced + 2 4 6 Trinitrotoluene → 4 Hydroxylamino 2 6 dinitrotoluene + H2O + 2 Nicotinamide adenine dinucleotide in the cytosol. TNT nitroreductase 4 Hydroxylamino 2 6 dinitrotoluene, encoded by XPP27122_1.
- H+ + 2 Nicotinamide adenine dinucleotide phosphate - reduced + 2 4 6 Trinitrotoluene → 2 Hydroxylamino 4 6 dinitrotoluene + H2O + 2 Nicotinamide adenine dinucleotide phosphate in the cytosol. TNT nitroreductase 2 Hydroxylamino 4 6 dinitrotoluene, encoded by XPP27005_1 or XPP27122_1.
- 2 Hydroxylamino 4 6 dinitrotoluene + 2 4 6 trinitrotoluene Meisenheimer dihydride complex → N 2 methyl 3 5 dinitrophenyl 4 methyl 3 5 dinitroaniline + H2O + Nitrite in the cytosol. 2 4 6 dinitrotoluene meisenheimer dihydrideTNT derived hydroxylamines condensation, spontaneous (no gene).
- N 2 methyl 3 5 dinitrophenyl 4 methyl 3 5 dinitroaniline [cytosol] + H+ [periplasm] → N 2 methyl 3 5 dinitrophenyl 4 methyl 3 5 dinitroaniline [extracellular space] + H+ [cytosol]. N  2 methyl 3 5 dinitrophenyl  4 methyl 3 5 dinitroaniline extrusion pump, no gene assigned.
- H+ + 2 Nicotinamide adenine dinucleotide - reduced + 2 4 6 Trinitrotoluene → 2 Hydroxylamino 4 6 dinitrotoluene + H2O + 2 Nicotinamide adenine dinucleotide in the cytosol. TNT nitroreductase 2 Hydroxylamino 4 6 dinitrotoluene, encoded by XPP27122_1.
- H+ + Nicotinamide adenine dinucleotide phosphate - reduced + 2 2 4 6 Trinitrotoluene → Nicotinamide adenine dinucleotide phosphate + 2 2 4 6 Trinitrotoluene Meisenheimer monohydride complex in the cytosol. TNT nitroreductase Meisenheimer monohydride complex forming, no gene assigned.
- H+ + Nicotinamide adenine dinucleotide phosphate - reduced + 2 2 4 6 Trinitrotoluene Meisenheimer monohydride complex → Nicotinamide adenine dinucleotide phosphate + 2 2 4 6 trinitrotoluene Meisenheimer dihydride complex in the cytosol. TNT nitroreductase Meisenheimer dihydride complex forming, no gene assigned.

Subsystem: Xenobiotic tolerance